AMP biosynthesis via salvage pathway in Sarcophilus harrisii

Class: Purine metabolism. Proteins placed by automatic annotation (unreviewed entries).

Sub-pathway: AMP from adenine
Step 1 of 1: adenine phosphoribosyltransferase (EC 2.4.2.7). Genes: APRT (A0A7N4V5U7)
  AMP + diphosphate = 5-phospho-alpha-D-ribose 1-diphosphate + adenine [RHEA:16609]

Sub-pathway: AMP from adenosine
Step 1 of 1: adenosine kinase (EC 2.7.1.20). Genes: ADK (G3VLT3)
  adenosine + ATP = AMP + ADP + H(+) [RHEA:20824]
